Fructose and mannose metabolism - Natrinema halophilum
KEGG pathway haly00051
Organism: Natrinema halophilum (Prokaryotes > Archaea > Methanobacteriota > Natrinema)
Projected from a reference pathway through KEGG orthologs, so not all of it need apply to this organism.
Class: Metabolism > Carbohydrate metabolism

[GDP-Man biosynthesis, Man => GDP-Man (module M01015, partly present)]
Step 1: D-Mannose => D-Mannose 6-phosphate. Reaction R01326. No gene is listed for this step.
Step 2: D-Mannose 6-phosphate <=> D-Mannose 1-phosphate (R01818, EC 5.4.2.8). Catalysed by phosphomannomutase / phosphoglucomutase: glmM (HYG82_13800).
Step 3: D-Mannose 1-phosphate => GDP-mannose. GTP + D-Mannose 1-phosphate <=> Diphosphate + GDP-mannose (R00885, EC 2.7.7.13). Catalysed by mannose-1-phosphate guanylyltransferase: HYG82_20135.

[GDP-D-Rha biosynthesis, GDP-Man => GDP-D-Rha (module M01018, partly present)]
Step 1: GDP-mannose => GDP-4-dehydro-6-deoxy-D-mannose. Reaction R00888. No gene is listed for this step.
Step 2: GDP-4-dehydro-6-deoxy-D-mannose <=> GDP-6-deoxy-D-mannose. GDP-6-deoxy-D-mannose + NAD+ <=> GDP-4-dehydro-6-deoxy-D-mannose + NADH + H+ (R03397, EC 1.1.1.281). Catalysed by GDP-4-dehydro-6-deoxy-D-mannose reductase: HYG82_08675. Alternatively: GDP-6-deoxy-D-mannose + NADP+ <=> GDP-4-dehydro-6-deoxy-D-mannose + NADPH + H+ (R03399, EC 1.1.1.281). Catalysed by GDP-4-dehydro-6-deoxy-D-mannose reductase: HYG82_08675.

[Further reactions]
  GDP-4-dehydro-6-deoxy-D-mannose => GDP-L-fucose. GDP-L-fucose + NADP+ <=> GDP-4-dehydro-6-deoxy-D-mannose + NADPH + H+ (R05692, EC 1.1.1.271). Catalysed by GDP-L-fucose synthase: HYG82_08640.
  D-Fructose => D-Fructose 6-phosphate. ATP + D-Fructose <=> ADP + D-Fructose 6-phosphate (R00760, EC 2.7.1.4). Catalysed by fructokinase: HYG82_00820.
  D-Fructose 1,6-bisphosphate => D-Fructose 6-phosphate. D-Fructose 1,6-bisphosphate + H2O <=> D-Fructose 6-phosphate + Orthophosphate (R00762, EC 3.1.3.11). Catalysed by fructose-1,6-bisphosphatase I: HYG82_00765.
  D-Fructose 1,6-bisphosphate <=> D-Glyceraldehyde 3-phosphate. D-Fructose 1,6-bisphosphate <=> Glycerone phosphate + D-Glyceraldehyde 3-phosphate (R01068, EC 4.1.2.13). Catalysed by fructose-bisphosphate aldolase, class I: HYG82_00770; fructose-bisphosphate aldolase / 2-amino-3,7-dideoxy-D-threo-hept-6-ulosonate synthase: HYG82_17225.
  D-Glyceraldehyde 3-phosphate <=> Glycerone phosphate (R01015, EC 5.3.1.1). Catalysed by triosephosphate isomerase (TIM): tpiA (HYG82_02605).
  D-Fructose => D-Fructose 1-phosphate. ATP + D-Fructose <=> ADP + D-Fructose 1-phosphate (R00866, EC 2.7.1.3). Catalysed by ketohexokinase: HYG82_17180.
  D-Fructose 1-phosphate <=> Glycerone phosphate + D-Glyceraldehyde (R02568, EC 4.1.2.13). Catalysed by fructose-bisphosphate aldolase, class I: HYG82_00770; fructose-bisphosphate aldolase / 2-amino-3,7-dideoxy-D-threo-hept-6-ulosonate synthase: HYG82_17225.
  2-Dehydro-3-deoxy-L-rhamnonate => (S)-Lactaldehyde. 2-Dehydro-3-deoxy-L-rhamnonate <=> (S)-Lactaldehyde + Pyruvate (R02261, EC 4.1.2.53). Catalysed by 2-dehydro-3-deoxy-L-rhamnonate aldolase: HYG82_19310.
